Organism: Elaeis guineensis
Source: MapMan bin assignment (PLAZA 5.0)

Genes assigned to this bin (2):
- p5.00_sc00246_p0011
- p5.00_sc00632_p0006

MapMan bin: Protein biosynthesis > ribosome biogenesis > small ribosomal subunit (SSU) > SSU proteome > component RPS5
Identifier: 17.1.3.1.6
Parent bin: Protein biosynthesis > ribosome biogenesis > small ribosomal subunit (SSU) > SSU proteome
